Fatty acid activation in Curvibacter lanceolatus ATCC 14669
Subsystem of EMBL GEMs Curvibacter lanceolatus ATCC 14669, a genome-scale metabolic model of Curvibacter lanceolatus ATCC 14669. It holds 3 reactions and 6 genes.
The model file names no subsystems; reactions are grouped by the subsystem or pathway that their identifiers have in BiGG, VMH, KEGG or MetaCyc, so a group may be only a fragment of its pathway.

1. Fatty acid  CoA ligase  hexadecanoate (FACOAL160), EC 6.2.1.3
   ATP + CoA + Hexadecanoate (n-C16:0) -> AMP + Palmitoyl-CoA (n-C16:0CoA) + Diphosphate  (cytosol)
   Genes: WP_019574152.1 or WP_019575774.1 or WP_019575806.1 or WP_019576571.1 or WP_019577244.1 or WP_031255788.1

2. Fatty acid  CoA ligase  hexadecenoate (FACOAL161)
   ATP + CoA + Hexadecenoate (n-C16:1) -> AMP + Hexadecenoyl-CoA (n-C16:1CoA) + Diphosphate  (cytosol)
   Genes: WP_019575774.1 or WP_019575806.1 or WP_031255788.1

3. Fatty acid  CoA ligase  octadecenoate (FACOAL181)
   ATP + CoA + Octadecenoate (n-C18:1) -> AMP + Octadecenoyl-CoA (n-C18:1CoA) + Diphosphate  (cytosol)
   Genes: WP_019575774.1 or WP_019575806.1 or WP_031255788.1

Genes: WP_019574152.1, WP_019575774.1, WP_019575806.1, WP_019576571.1, WP_019577244.1, WP_031255788.1